Galactose metabolism - Eremothecium cymbalariae
KEGG pathway erc00052
Organism: Eremothecium cymbalariae (Eukaryotes > Fungi > Ascomycetes > Saccharomycetes)
Derived from the reference map by orthology, which does not show that the pathway is active here.
Only part of this genome's gene assignments is listed here.
Class: Metabolism > Carbohydrate metabolism

[Reactions]
* D-Tagatose 6-phosphate <=> D-Tagatose 1,6-bisphosphate. D-Tagatose 6-phosphate + ATP <=> D-Tagatose 1,6-bisphosphate + ADP (R03236, EC 2.7.1.11). Catalysed by 6-phosphofructokinase 1: Ecym_2114, Ecym_3522.
* D-Tagatose 6-phosphate <=> D-Tagatose 1,6-bisphosphate. CTP + D-Tagatose 6-phosphate <=> CDP + D-Tagatose 1,6-bisphosphate (R03237, EC 2.7.1.11). Catalysed by 6-phosphofructokinase 1: Ecym_2114, Ecym_3522.
* D-Tagatose 6-phosphate <=> D-Tagatose 1,6-bisphosphate. UTP + D-Tagatose 6-phosphate <=> UDP + D-Tagatose 1,6-bisphosphate (R03238, EC 2.7.1.11). Catalysed by 6-phosphofructokinase 1: Ecym_2114, Ecym_3522.
* D-Tagatose 6-phosphate <=> D-Tagatose 1,6-bisphosphate. ITP + D-Tagatose 6-phosphate <=> IDP + D-Tagatose 1,6-bisphosphate (R03239, EC 2.7.1.11). Catalysed by 6-phosphofructokinase 1: Ecym_2114, Ecym_3522.
* alpha-D-Glucose <=> alpha-D-Glucose 6-phosphate. ATP + alpha-D-Glucose <=> ADP + alpha-D-Glucose 6-phosphate (R01786, EC 2.7.1.1). Catalysed by hexokinase: Ecym_1038, Ecym_1144, Ecym_6001.
* Sucrose => D-Glucose + D-Fructose. Sucrose + H2O <=> D-Fructose + D-Glucose (R00801, EC 3.2.1.26). Catalysed by beta-fructofuranosidase: Ecym_1473.
* Raffinose => Melibiose. Raffinose + H2O <=> Melibiose + D-Fructose (R02410, EC 3.2.1.26). Catalysed by beta-fructofuranosidase: Ecym_1473.
* Stachyose => D-Gal alpha 1->6D-Gal alpha 1->6D-Glucose. Stachyose + H2O <=> D-Gal alpha 1->6D-Gal alpha 1->6D-Glucose + D-Fructose (R03635, EC 3.2.1.26). Catalysed by beta-fructofuranosidase: Ecym_1473.
* D-Glucose 1-phosphate <=> UDP-glucose. UTP + D-Glucose 1-phosphate <=> Diphosphate + UDP-glucose (R00289, EC 2.7.7.9). Catalysed by UTP--glucose-1-phosphate uridylyltransferase: Ecym_7240.
* D-Glucose 1-phosphate <=> alpha-D-Glucose 6-phosphate (R00959, EC 5.4.2.2). Catalysed by phosphoglucomutase: Ecym_2475, Ecym_4611.
